Clusters of the STRING functional association network
Organism: Aliivibrio wodanis
Each line gives the genes, then the name.

gshA, pepB, CED70801.1, pepN, gshB, pepA -> Glutathione metabolism
CED56829.1, CED57541.1, CED70395.1, CED71344.1, CED72193.1, gor -> Glutathione metabolism
cysD, cysC, cysN, CED71674.1, CED72200.1, CED72201.1, cysC-2, CED72405.1, cysN-2, cysD-2, cysH, cysI, cysJ, CED72426.1, CED72427.1, dusA, zur, cysQ -> Sulfate assimilation, and Ferric-uptake regulator
cysD, cysC, cysN, CED71674.1, cysC-2, cysN-2, cysD-2, cysH, cysI, cysJ, cysQ -> Sulfate assimilation
cysD, cysC, cysN, cysC-2, cysN-2, cysD-2 -> Sulfate adenylyltransferase complex (ATP)
CED70159.1, CED70161.1, erpA, trmJ, iscR, iscS, nifU, iscA, hscB, hscA, fdx, iscX, bolA, CED70995.1, CED70996.1, grxD, CED71276.1, CED72241.1, djlA, nfuA, cyaY -> Mixed, incl. Iron-sulfur cluster assembly, and 2Fe-2S iron-sulfur cluster binding domain
erpA, trmJ, iscR, iscS, nifU, iscA, hscB, hscA, fdx, iscX, bolA, grxD, CED72241.1, djlA, nfuA, cyaY -> Iron-sulfur cluster assembly, and 2Fe-2S
iscR, iscS, nifU, iscA, hscB, hscA, fdx, iscX, nfuA, cyaY -> Iron-sulfur cluster assembly
iscA, hscB, hscA, fdx, iscX -> Iron-sulfur cluster assembly
rpmB, rpmG, rpsU, rpmF, rpsT -> Zinc-binding ribosomal protein, and L28p-like
cobQ, CED57219.1, CED57569.1, CED57748.1, CED57777.1, hemG, CED70141.1, rmuC, ubiE, CED70144.1, ubiB, tatA, tatB, tatC, CED70149.1, hemB, ubiD, hemY, hemX, hemD, hemC, hemN, hemL, CED70560.1, ispG, dxs, ispA, ubiF, ispE, hemA, cysG, hemH, ubiG, CED71696.1, btuR, CED71940.1, mrp, dxr, rpoS-2, CED72210.1, pcm, surE, truD, ispF, ispD, CED72243.1, ubiH, ispH, lgt, CED72287.1, rppH, idi, ispB, ubiX, hemE, CED72551.1, ubiA, ubiC -> Mixed, incl. Porphyrin and chlorophyll metabolism, and Terpenoid backbone biosynthesis
CED57569.1, CED57748.1, CED70141.1, rmuC, ubiE, CED70144.1, ubiB, tatA, tatB, tatC, CED70149.1, ubiD, ispG, dxs, ispA, ubiF, ispE, ubiG, dxr, rpoS-2, CED72210.1, pcm, surE, truD, ispF, ispD, CED72243.1, ubiH, ispH, lgt, CED72287.1, rppH, idi, ispB, ubiX, CED72551.1, ubiA, ubiC -> Mixed, incl. Terpenoid backbone biosynthesis, and Ubiquinone metabolic process
CED57748.1, CED70141.1, rmuC, ubiE, CED70144.1, ubiB, tatA, tatB, tatC, CED70149.1, ubiD, ubiF, ubiG, CED72243.1, ubiH, ubiX, ubiA, ubiC -> Ubiquinone metabolic process, and TAT protein transport complex
CED57748.1, ubiE, ubiF, ubiG, CED72243.1, ubiH -> FAD-binding domain, and Quinone cofactor methyltransferase activity
CED70144.1, ubiB, tatA, tatB, tatC -> TAT protein transport complex, and SCP2 sterol-binding domain
CED57569.1, ispG, dxs, ispA, ispE, dxr, rpoS-2, CED72210.1, pcm, surE, truD, ispF, ispD, ispH, idi, ispB, CED72551.1 -> Terpenoid backbone biosynthesis, and RNA polymerase core enzyme binding
CED57569.1, ispG, dxs, ispA, ispE, dxr, ispF, ispD, ispH, idi, ispB -> Terpenoid backbone biosynthesis
ispG, ispE, ispF, ispD, ispH -> Isopentenyl diphosphate metabolic process
rpoS-2, CED72210.1, pcm, surE, truD, CED72551.1 -> Mixed, incl. RNA polymerase core enzyme binding, and Pyrimidine nucleotide catabolic process
cobQ, CED57219.1, CED57777.1, hemG, hemB, hemY, hemX, hemD, hemC, hemN, hemL, CED70560.1, hemA, cysG, hemH, CED71696.1, btuR, CED71940.1, mrp, hemE -> Porphyrin and chlorophyll metabolism
CED57219.1, hemG, hemB, hemY, hemX, hemD, hemC, hemN, hemL, hemA, cysG, hemH, CED71696.1, hemE -> Heme biosynthetic process
hemB, hemD, hemC, hemL, hemA, hemE -> Protoporphyrinogen IX metabolic process
gly, CED57417.1, CED57418.1, kbl, tdh, CED57421.1, bioD, bioC, bioF, bioB, bioA, bioH -> Biotin biosynthesis, and Threonine catabolic process
gly, CED57417.1, CED57418.1, kbl, tdh, CED57421.1 -> Mixed, incl. Threonine catabolic process, and Aminotransferase, class-II, pyridoxal-phosphate binding site
bioD, bioC, bioF, bioB, bioA, bioH -> Biotin biosynthesis
CED70367.1, gcp, CED70925.1, CED71126.1, yciO, CED71587.1, CED71892.1, CED71893.1, CED71894.1, CED71895.1, CED71896.1, CED72649.1, tsaC -> Mixed, incl. tRNA threonylcarbamoyladenosine modification, and ATP-dependent helicase, C-terminal
CED70367.1, gcp, CED71126.1, yciO, CED71895.1 -> tRNA threonylcarbamoyladenosine modification
CED70925.1, CED71587.1, CED71892.1, CED71893.1, CED71894.1, CED71896.1 -> Mixed, incl. ATP-dependent helicase, C-terminal, and Epoxide hydrolase-like
manA, CED57017.1, CED57018.1, CED57019.1, manA-2, CED57021.1, CED57023.1, CED57024.1, tktA, talB, zwf, pgl, gnd, treB, treA, nagE, fruA, fruK, fruB, scrK, CED57707.1, CED57708.1, CED57768.1, CED57769.1, CED70127.1, eda, gap, mtlR, mtlD, mtlA, pfkA, rpe, deoC, deoA, deoB, prs, nagC, nagE-2, pgm, yeaD, gap-2, CED71140.1, rbsK, nagK, pdxB, ptsG, ptsH, ptsI, crr, eno, rpiA, fbaA, pgk, epd, tktA-2, pgi, fbp, glpX, tpiA, gpmI -> Pentose phosphate pathway, and Carbohydrate import across plasma membrane
tktA, talB, zwf, pgl, gnd, CED57768.1, CED57769.1, eda, gap, rpe, deoC, deoA, deoB, prs, pgm, yeaD, gap-2, rbsK, ptsG, crr, eno, rpiA, fbaA, pgk, tktA-2, pgi, tpiA, gpmI -> Pentose phosphate pathway, and Glycolysis / Gluconeogenesis
tktA, talB, zwf, pgl, gnd, CED57768.1, CED57769.1, eda, gap, pgm, yeaD, gap-2, ptsG, crr, eno, fbaA, pgk, pgi, tpiA, gpmI -> Pentose phosphate pathway, and Glycolysis / Gluconeogenesis
tktA, talB, gap, pgm, yeaD, gap-2, ptsG, crr, eno, fbaA, pgk, pgi, tpiA, gpmI -> Glycolysis / Gluconeogenesis
gap, gap-2, fbaA, pgk, tpiA -> Glyceraldehyde-3-phosphate dehydrogenase, type I, and Glycolysis
tktA, talB, pgm, yeaD, ptsG, crr, pgi -> Pentose phosphate pathway, and Aldose 1-epimerase
rpe, prs, rbsK, rpiA, tktA-2 -> Pentose-phosphate shunt, non-oxidative branch, and Transketolase family
manA, CED57017.1, CED57018.1, CED57019.1, manA-2, CED57021.1, CED57023.1, CED57024.1, treB, treA, nagE, fruA, fruK, fruB, scrK, CED57707.1, CED57708.1, CED70127.1, mtlR, mtlD, mtlA, pfkA, nagC, nagE-2, CED71140.1, nagK, ptsH, ptsI, fbp, glpX -> Fructose and mannose metabolism, and Phosphotransferase system
CED57017.1, CED57018.1, CED57019.1, CED57021.1, CED57023.1, CED57024.1, treB, treA, nagE, fruA, fruK, fruB, CED57707.1, CED57708.1, CED70127.1, mtlR, mtlD, mtlA, nagC, nagE-2, nagK, ptsH, ptsI -> Phosphotransferase system, and ROK family
CED57017.1, CED57018.1, CED57019.1, CED57021.1, CED57023.1, CED57024.1, fruA, fruK, fruB, mtlR, mtlD, mtlA, ptsH, ptsI -> Carbohydrate import across plasma membrane, and Fumarate hydratase activity
CED57017.1, CED57019.1, CED57021.1, fruA, fruK, fruB, ptsH, ptsI -> PTS EIIA type-2 domain, and Phosphotransferase system (PTS)
treB, treA, CED57707.1, CED57708.1, CED70127.1 -> Glucose permease domain IIB, and Glucosidase activity
